23S rRNA modification in Halobacillus halophilus DSM 2266

Genome GCF_000284515.1 (Bacilli); 6 of 12 orthologous groups present.

- RlmH, 23S rRNA pseudoU1915 N3-methylase RlmH (COG1576; EC 2.1.1.177): HBHAL_RS19820 (WP_014645315.1, 159 aa)
- RlmL, 23S rRNA G2445 N2-methylase RlmL (COG0116; EC 2.1.1.173): HBHAL_RS10920 (WP_014643473.1, 378 aa)
- RlmN, 23S rRNA A2503 and tRNA A37 adenine C2-methylase RlmN (COG0820; EC 2.1.1.192): HBHAL_RS09470 (WP_014643171.1, 361 aa)
- RluA, 23S rRNA- or tRNA-specific pseudouridine synthase RluA (COG0564; EC 5.4.99.28;EC 5.4.99.29): HBHAL_RS04430 (WP_231853975.1, 316 aa), HBHAL_RS06600 (WP_041601235.1, 296 aa), HBHAL_RS09285 (WP_014643134.1, 302 aa), HBHAL_RS18860 (WP_014645123.1, 297 aa)
- MrnC, 23S rRNA maturation mini-RNase III (COG1939; EC 3.1.26.-): HBHAL_RS00640 (WP_014641401.1, 136 aa)
- YhaM, 23S rRNA maturation 3'-5' exoribonuclease YhaM (COG3481): HBHAL_RS06020 (WP_014642456.1, 315 aa)
Not found in this genome: RlmE (COG0293), RlmF (COG3129), RlmJ (COG2961), RlmK (COG1092), RlmM (COG2933), RlhA (COG0826)
